EMBL GEMs Anaeroarcus burkinensis DSM 6283: Murein Recycling
Organism: Anaeroarcus burkinensis DSM 6283
22 reactions and 12 genes.
The model file names no subsystems; reactions are grouped by the subsystem or pathway that their identifiers have in BiGG, VMH, KEGG or MetaCyc, so a group may be only a fragment of its pathway.

1. D-alanine-D-alanine dipeptidase, EC 3.4.13.22
   D-Alanyl-D-alanine + H2O => 2 D-Alanine  (cytosol)
   Genes: WP_051296768.1

2. Murein D,D-endopeptidase (murein4px4px4p) (periplasm)
   H2O + Three disacharide linked murein units (tetrapeptide crosslinked tetrapeptide (A2pm->D-ala) & tetrapeptide corsslinked tetrapeptide (A2pm->D-ala)) (middle of chain) => Three disacharide linked murein units (tetrapeptide crosslinked tetrapeptide (A2pm->D-ala), one uncrosslinked tetrapaptide) (middle of chain)  (periplasm)

3. Murein lytic transglycosylase (murein4px4p4p) (periplasm)
   Three disacharide linked murein units (tetrapeptide crosslinked tetrapeptide (A2pm->D-ala), one uncrosslinked tetrapaptide) (middle of chain) => N-Acetyl-D-glucosamine(anhydrous)N-Acetylmuramyl-tetrapeptide + Two disacharide linked murein units, tetrapeptide corsslinked tetrapeptide (A2pm->D-ala) (middle of chain)  (periplasm)
   Genes: WP_027937583.1 or WP_027938177.1

4. GlcNAc-anhMurNAc tetrapeptide transport in via proton symport (periplasm)
   N-Acetyl-D-glucosamine(anhydrous)N-Acetylmuramyl-tetrapeptide [periplasm] + H+ [periplasm] => N-Acetyl-D-glucosamine(anhydrous)N-Acetylmuramyl-tetrapeptide [cytosol] + H+ [cytosol]

5. N-Acetyl-D-glucosamine(anhydrous)N-Acetylmuramyl-tetrapeptide amidase
   N-Acetyl-D-glucosamine(anhydrous)N-Acetylmuramyl-tetrapeptide + H2O => L-alanine-D-glutamate-meso-2,6-diaminoheptanedioate-D-alanine + N-Acetyl-D-glucosamine(anhydrous)N-Acetylmuramic acid  (cytosol)
   Genes: WP_018703483.1

6. Tetrapeptide L,D-carboxypeptidase
   L-alanine-D-glutamate-meso-2,6-diaminoheptanedioate-D-alanine + H2O => L-alanine-D-glutamate-meso-2,6-diaminoheptanedioate + D-Alanine  (cytosol)
   Genes: WP_027938082.1

7. UDP-N-acetylmuramate:L-alanyl-gamma-D-glutamyl-meso-diaminopimelate ligase
   L-alanine-D-glutamate-meso-2,6-diaminoheptanedioate + ATP + UDP-N-acetylmuramate => ADP + H+ + Phosphate + UDP-N-acetylmuramoyl-L-alanyl-D-gamma-glutamyl-meso-2,6-diaminopimelate  (cytosol)

8. N-Acetyl-D-glucosamine(anhydrous)N-Acetylmuramyl beta -1,4-N-acetylglucosaminidase
   N-Acetyl-D-glucosamine(anhydrous)N-Acetylmuramic acid + H2O => N-Acetyl-D-glucosamine + 1,6-anhydrous-N-Acetylmuramate  (cytosol)
   Genes: WP_027937867.1

9. N-acetylglucosamine kinase, EC 2.7.1.59
   N-Acetyl-D-glucosamine + ATP => N-Acetyl-D-glucosamine 6-phosphate + ADP + H+  (cytosol)

10. 1,6-anhydrous-N-Acetylmuramate kinase
   1,6-anhydrous-N-Acetylmuramate + ATP + H2O => N-acetylmuramate 6-phosphate + ADP + H+  (cytosol)

11. N-Acetyl-D-glucosamine(anhydrous)N-Acetylmuramyl-tetrapeptide L,D-carboxypeptidase
   N-Acetyl-D-glucosamine(anhydrous)N-Acetylmuramyl-tetrapeptide + H2O => D-Alanine + N-Acetyl-D-glucosamine(anhydrous)N-Acetylmuramyl-tripeptide  (cytosol)
   Genes: WP_027938082.1

12. N-Acetyl-D-glucosamine(anhydrous)N-Acetylmuramyl-tripeptide amidase
   N-Acetyl-D-glucosamine(anhydrous)N-Acetylmuramyl-tripeptide + H2O => L-alanine-D-glutamate-meso-2,6-diaminoheptanedioate + N-Acetyl-D-glucosamine(anhydrous)N-Acetylmuramic acid  (cytosol)
   Genes: WP_018703483.1

13. N-Acetyl-D-glucosamine(anhydrous)N-Acetylmuramyl-tripeptide beta -1,4-N-acetylglucosaminidase
   N-Acetyl-D-glucosamine(anhydrous)N-Acetylmuramyl-tripeptide + H2O => N-Acetyl-D-glucosamine + 1,6-anhydrous-N-Acetylmuramyl-tripeptide  (cytosol)
   Genes: WP_027937867.1

14. Anhydrous-N-Acetylmuramyl-tripeptide amidase
   1,6-anhydrous-N-Acetylmuramyl-tripeptide + H2O => L-alanine-D-glutamate-meso-2,6-diaminoheptanedioate + 1,6-anhydrous-N-Acetylmuramate  (cytosol)
   Genes: WP_018703483.1

15. N-Acetyl-D-glucosamine(anhydrous)N-Acetylmuramyl-tetrapeptide beta -1,4-N-acetylglucosaminidase
   N-Acetyl-D-glucosamine(anhydrous)N-Acetylmuramyl-tetrapeptide + H2O => N-Acetyl-D-glucosamine + 1,6-anhydrous-N-Acetylmuramyl-tetrapeptide  (cytosol)
   Genes: WP_027937867.1

16. Anhydrous-N-Acetylmuramyl-tetrapeptide amidase
   1,6-anhydrous-N-Acetylmuramyl-tetrapeptide + H2O => L-alanine-D-glutamate-meso-2,6-diaminoheptanedioate-D-alanine + 1,6-anhydrous-N-Acetylmuramate  (cytosol)
   Genes: WP_018703483.1

17. Anhydrous-N-Acetylmuramyl-tetrapeptide L,D-carboxypeptidase
   1,6-anhydrous-N-Acetylmuramyl-tetrapeptide + H2O => D-Alanine + 1,6-anhydrous-N-Acetylmuramyl-tripeptide  (cytosol)
   Genes: WP_027938082.1

18. Murein D,D-endopeptidase (murein4px4p) (periplasm)
   H2O + Two disacharide linked murein units, tetrapeptide corsslinked tetrapeptide (A2pm->D-ala) (middle of chain) => Two linked disacharide tetrapeptide murein units (uncrosslinked, middle of chain)  (periplasm)

19. Murein lytic transglycosylase (murein4p4p) (periplasm)
   Two linked disacharide tetrapeptide murein units (uncrosslinked, middle of chain) => 2 N-Acetyl-D-glucosamine(anhydrous)N-Acetylmuramyl-tetrapeptide  (periplasm)
   Genes: WP_027937583.1 or WP_027938177.1

20. Murein L,D-endopeptidase (murein5px3p) (periplasm)
   H2O + Two disacharide linked murein units, pentapeptide corsslinked tripeptide (A2pm->A2pm) (middle of chain) => Two linked disacharide pentapeptide and tripeptide murein units (uncrosslinked, middle of chain)  (periplasm)
   Genes: WP_018702042.1 or WP_018702195.1 or WP_018704007.1 or WP_018704442.1 or WP_027937292.1 or WP_027938352.1

21. Murein lytic transglycosylase (murein4p3p) (periplasm)
   Two linked disacharide tetrapeptide and tripeptide murein units (uncrosslinked, middle of chain) => N-Acetyl-D-glucosamine(anhydrous)N-Acetylmuramyl-tripeptide + N-Acetyl-D-glucosamine(anhydrous)N-Acetylmuramyl-tetrapeptide  (periplasm)
   Genes: WP_027937583.1 or WP_027938177.1

22. GlcNAc-anhMurNAc tripeptide transport in via proton symport (periplasm)
   N-Acetyl-D-glucosamine(anhydrous)N-Acetylmuramyl-tripeptide [periplasm] + H+ [periplasm] => N-Acetyl-D-glucosamine(anhydrous)N-Acetylmuramyl-tripeptide [cytosol] + H+ [cytosol]

Genes: WP_027938082.1, WP_018703483.1, WP_027937867.1, WP_051296768.1, WP_018702042.1, WP_018702195.1, WP_018704007.1, WP_018704442.1, WP_027937292.1, WP_027938352.1, WP_027937583.1, WP_027938177.1